N-Glycan biosynthesis - Molossus molossus (Pallas's mastiff bat)
KEGG pathway mmf00510
Organism: Molossus molossus (Pallas's mastiff bat) (Eukaryotes > Animals > Mammals > Chiroptera)
Projected from a reference pathway through KEGG orthologs, so not all of it need apply to this organism.
Class: Metabolism > Glycan biosynthesis and metabolism

N-glycan precursor biosynthesis (module M00055, complete in this genome):
1) Dolichyl phosphate => N-Acetyl-D-glucosaminyldiphosphodolichol. UDP-N-acetyl-alpha-D-glucosamine + Dolichyl phosphate <=> UMP + N-Acetyl-D-glucosaminyldiphosphodolichol (R05969, EC 2.7.8.15). Catalysed by UDP-N-acetylglucosamine--dolichyl-phosphate N-acetylglucosaminephosphotransferase: DPAGT1 (118627970).
2) N-Acetyl-D-glucosaminyldiphosphodolichol => N,N'-Chitobiosyldiphosphodolichol. UDP-N-acetyl-D-glucosamine + N-Acetyl-D-glucosaminyldiphosphodolichol <=> UDP + N,N'-Chitobiosyldiphosphodolichol (R05970, EC 2.4.1.141). Catalysed by beta-1,4-N-acetylglucosaminyltransferase: 118635273, 118635652; beta-1,4-N-acetylglucosaminyltransferase: ALG14 (118637484).
3) N,N'-Chitobiosyldiphosphodolichol => (GlcNAc)2 (Man)1 (PP-Dol)1. GDP-D-mannose + N,N'-Chitobiosyldiphosphodolichol <=> GDP + G00003 (R05972, EC 2.4.1.142). Catalysed by beta-1,4-mannosyltransferase: ALG1 (118642668).
4) (GlcNAc)2 (Man)1 (PP-Dol)1 => (GlcNAc)2 (Man)2 (PP-Dol)1. GDP-D-mannose + G00003 <=> GDP + G00004 (R05973, EC 2.4.1.132). Catalysed by alpha-1,3/alpha-1,6-mannosyltransferase: ALG2 (118629745).
5) (GlcNAc)2 (Man)2 (PP-Dol)1 => (GlcNAc)2 (Man)3 (PP-Dol)1. GDP-D-mannose + G00004 <=> GDP + G00005 (R06238, EC 2.4.1.257). Catalysed by alpha-1,3/alpha-1,6-mannosyltransferase: ALG2.
6) (GlcNAc)2 (Man)3 (PP-Dol)1 => (GlcNAc)2 (Man)4 (PP-Dol)1. G00005 + GDP-D-mannose <=> G10526 + GDP (R06127, EC 2.4.1.131). Catalysed by alpha-1,2-mannosyltransferase: ALG11 (118622591).
7) (GlcNAc)2 (Man)4 (PP-Dol)1 => (GlcNAc)2 (Man)5 (PP-Dol)1. G10526 + GDP-D-mannose <=> G00006 + GDP (R06128, EC 2.4.1.131). Catalysed by alpha-1,2-mannosyltransferase: ALG11.
8) (GlcNAc)2 (Man)5 (PP-Dol)1 => (GlcNAc)2 (Man)6 (PP-Dol)1. Dolichyl phosphate D-mannose + G00006 <=> Dolichyl phosphate + G10595 (R06258, EC 2.4.1.258). Catalysed by alpha-1,3-mannosyltransferase: ALG3 (118617287).
9) (GlcNAc)2 (Man)6 (PP-Dol)1 => (GlcNAc)2 (Man)7 (PP-Dol)1. Dolichyl phosphate D-mannose + G10595 <=> Dolichyl phosphate + G10596 (R06259, EC 2.4.1.259). Catalysed by alpha-1,2-mannosyltransferase: ALG9 (118628217).
10) (GlcNAc)2 (Man)7 (PP-Dol)1 => (GlcNAc)2 (Man)8 (PP-Dol)1. Dolichyl phosphate D-mannose + G10596 <=> Dolichyl phosphate + G10597 (R06260, EC 2.4.1.260). Catalysed by alpha-1,6-mannosyltransferase: ALG12 (118641182).
11) (GlcNAc)2 (Man)8 (PP-Dol)1 => (GlcNAc)2 (Man)9 (PP-Dol)1. Dolichyl phosphate D-mannose + G10597 <=> Dolichyl phosphate + G00007 (R06261, EC 2.4.1.261). Catalysed by alpha-1,2-mannosyltransferase: ALG9.
12) From the substrate of step 1: Dolichyl phosphate => Dolichyl beta-D-glucosyl phosphate. UDP-glucose + Dolichyl phosphate <=> UDP + Dolichyl beta-D-glucosyl phosphate (R01005, EC 2.4.1.117). Catalysed by dolichyl-phosphate beta-glucosyltransferase: ALG5 (118622621).
13) Dolichyl beta-D-glucosyl phosphate + (GlcNAc)2 (Man)9 (PP-Dol)1 => (Glc)1 (GlcNAc)2 (Man)9 (PP-Dol)1. Dolichyl D-glucosyl phosphate + G00007 <=> Dolichyl phosphate + G10598 (R06262, EC 2.4.1.267). Catalysed by alpha-1,3-glucosyltransferase: ALG6 (118626376).
14) (Glc)1 (GlcNAc)2 (Man)9 (PP-Dol)1 => (Glc)2 (GlcNAc)2 (Man)9 (PP-Dol)1. Dolichyl D-glucosyl phosphate + G10598 <=> Dolichyl phosphate + G10599 (R06263, EC 2.4.1.265). Catalysed by alpha-1,3-glucosyltransferase: ALG8 (118628532).
15) (Glc)2 (GlcNAc)2 (Man)9 (PP-Dol)1 => (Glc)3 (GlcNAc)2 (Man)9 (PP-Dol)1. Dolichyl D-glucosyl phosphate + G10599 <=> Dolichyl phosphate + G00008 (R06264, EC 2.4.1.256). Catalysed by alpha-1,2-glucosyltransferase: 118624357.

N-glycan biosynthesis, complex type (module M00075, complete in this genome):
1) (GlcNAc)3 (Man)5 (Asn)1 => (GlcNAc)3 (Man)3 (Asn)1. G00013 + 2 H2O <=> G00014 + 2 alpha-D-Mannose (R05984, EC 3.2.1.114). Catalysed by alpha-mannosidase II: MAN2A2 (118640879), MAN2A1 (118642854).
2) (GlcNAc)3 (Man)3 (Asn)1 => (GlcNAc)4 (Man)3 (Asn)1. UDP-N-acetyl-D-glucosamine + G00014 <=> UDP + G00015 (R05985, EC 2.4.1.143). Catalysed by alpha-1,6-mannosyl-glycoprotein beta-1,2-N-acetylglucosaminyltransferase: MGAT2 (118625379).
3) (GlcNAc)4 (Man)3 (Asn)1 => (GlcNAc)5 (Man)3 (Asn)1. UDP-N-acetyl-D-glucosamine + G00015 <=> UDP + G00019 (R05986, EC 2.4.1.144). Catalysed by beta-1,4-mannosyl-glycoprotein beta-1,4-N-acetylglucosaminyltransferase: MGAT3 (118623595).
4) From the product of step 2: (GlcNAc)4 (Man)3 (Asn)1 => (GlcNAc)5 (Man)3 (Asn)1. UDP-N-acetyl-D-glucosamine + G00015 <=> UDP + G00020 (R05987, EC 2.4.1.145). Catalysed by alpha-1,3-mannosylglycoprotein beta-1,4-N-acetylglucosaminyltransferase A/B: MGAT4B (118615262), MGAT4A (118630430), MGAT4D (118616457).
5) (GlcNAc)5 (Man)3 (Asn)1 => (GlcNAc)6 (Man)3 (Asn)1. UDP-N-acetyl-D-glucosamine + G00020 <=> UDP + G00021 (R05991, EC 2.4.1.155). Catalysed by alpha-1,3(6)-mannosylglycoprotein beta-1,6-N-acetyl-glucosaminyltransferase: MGAT5 (118625823); mannosyl alpha-1,6-glycoprotein beta-1,6-N-acetyl-glucosaminyltransferase, isozyme B: MGAT5B (118634694).
6) (GlcNAc)6 (Man)3 (Asn)1 => (GlcNAc)7 (Man)3 (Asn)1. UDP-N-acetyl-D-glucosamine + G00021 <=> UDP + G00022 (R05992, EC 2.4.1.201). Catalysed by alpha-1,3-mannosylglycoprotein beta-1,4-N-acetylglucosaminyltransferase C: MGAT4C (118624483).
7) From the product of step 2: (GlcNAc)4 (Man)3 (Asn)1 => Core fucose. GDP-L-fucose + G00015 <=> GDP + Core fucose (R05988, EC 2.4.1.68). Catalysed by glycoprotein 6-alpha-L-fucosyltransferase: FUT8 (118640595).
8) Core fucose => (Gal)2 (GlcNAc)4 (LFuc)1 (Man)3 (Asn)1. 2 UDP-D-galactose + Core fucose <=> 2 UDP + G00017 (R05989, EC 2.4.1.38). Catalysed by beta-1,4-galactosyltransferase 1: B4GALT1 (118629472); beta-1,4-galactosyltransferase 2: B4GALT2 (118626982); beta-1,4-galactosyltransferase 3: B4GALT3 (118637263), 118638845.
9) (Gal)2 (GlcNAc)4 (LFuc)1 (Man)3 (Asn)1 => DS 3. 2 CMP-N-acetylneuraminate + G00017 <=> 2 CMP + DS 3 (R05990, EC 2.4.3.1). Catalysed by beta-galactoside alpha-2,6-sialyltransferase (sialyltransferase 1): ST6GAL1 (118617058).

N-glycan precursor trimming (module M00073, complete in this genome):
1) (Glc)3 (GlcNAc)2 (Man)9 (Asn)1 => (Glc)2 (GlcNAc)2 (Man)9 (Asn)1. H2O + G00009 <=> beta-D-Glucose + G00171 (R05979, EC 3.2.1.106). Catalysed by mannosyl-oligosaccharide glucosidase: MOGS (118630703).
2) (Glc)2 (GlcNAc)2 (Man)9 (Asn)1 => (Glc)1 (GlcNAc)2 (Man)9 (Asn)1. H2O + G00171 <=> D-Glucose + G00010 (R05980, EC 3.2.1.207). Catalysed by mannosyl-oligosaccharide alpha-1,3-glucosidase: GANAB (118627530).
3) (Glc)1 (GlcNAc)2 (Man)9 (Asn)1 => (GlcNAc)2 (Man)9 (Asn)1. H2O + G00010 <=> D-Glucose + G00011 (R05981, EC 3.2.1.207). Catalysed by mannosyl-oligosaccharide alpha-1,3-glucosidase: GANAB.
4) (GlcNAc)2 (Man)9 (Asn)1 => (GlcNAc)2 (Man)8 (Asn)1. H2O + G00011 <=> D-Mannose + G10694 (R06722, EC 3.2.1.209). Catalysed by endoplasmic reticulum Man9GlcNAc2 1,2-alpha-mannosidase: 118629766.
5) (GlcNAc)2 (Man)8 (Asn)1 => (GlcNAc)2 (Man)5 (Asn)1. G10694 + 3 H2O <=> G00012 + 3 D-Mannose (R12479, EC 3.2.1.113). Catalysed by mannosyl-oligosaccharide alpha-1,2-mannosidase: MAN1C1 (118626866), MAN1A1 (118621197), MAN1A2 (118637416).

Further reactions:
- (Glc)3 (GlcNAc)2 (Man)9 (PP-Dol)1 + Protein asparagine => Dolichyl diphosphate + (Glc)3 (GlcNAc)2 (Man)9 (Asn)1. Protein asparagine + G00008 <=> Dolichyl diphosphate + G00009 (R05976, EC 2.4.99.18). Catalysed by dolichyl-diphosphooligosaccharide---protein glycosyltransferase: STT3B (118632911), STT3A (118639908); dolichyl-diphosphooligosaccharide---protein glycosyltransferase subunit 1 (ribophorin I): RPN1 (118618509); dolichyl-diphosphooligosaccharide---protein glycosyltransferase subunit 2 (ribophorin II): RPN2 (118618311); dolichyl-diphosphooligosaccharide---protein glycosyltransferase subunit DAD1/OST2: DAD1 (118637372); dolichyl-diphosphooligosaccharide---protein glycosyltransferase subunit 3/6: TUSC3 (118622596); dolichyl-diphosphooligosaccharide---protein glycosyltransferase subunit DDOST/WBP1: DDOST (118626082).
- Dolichol => Dolichyl phosphate. CTP + Dolichol <=> CDP + Dolichyl phosphate (R01018, EC 2.7.1.108). Catalysed by dolichol kinase: DOLK (118629695).
- GDP-mannose + Dolichyl phosphate => Dolichyl phosphate D-mannose. GDP-mannose + Dolichyl phosphate <=> GDP + Dolichyl phosphate D-mannose (R01009, EC 2.4.1.83). Catalysed by dolichol-phosphate mannosyltransferase: DPM1 (118618875); dolichol phosphate-mannose biosynthesis regulatory protein: 118634873, DPM2 (118629724); dolichol-phosphate mannosyltransferase subunit 3: DPM3 (118637916).
- (GlcNAc)2 (Man)5 (Asn)1 => (GlcNAc)3 (Man)5 (Asn)1. UDP-N-acetyl-D-glucosamine + G00012 <=> UDP + G00013 (R05983, EC 2.4.1.101). Catalysed by alpha-1,3-mannosyl-glycoprotein beta-1,2-N-acetylglucosaminyltransferase: MGAT1 (118615599).
- Dolichyl diphosphate => Dolichyl phosphate. Dolichyl diphosphate + H2O <=> Dolichyl phosphate + Orthophosphate (R01004, EC 3.6.1.43). Catalysed by dolichyldiphosphatase: DOLPP1 (118629462).
- Polyprenol => Dolichol. Dolichol + NADP+ <=> Polyprenol + NADPH + H+ (R12299, EC 1.3.1.94). Catalysed by 3-oxo-5-alpha-steroid 4-dehydrogenase 3 / polyprenol reductase: SRD5A3 (118635260).
- ditrans,polycis-Polyprenal => Dolichal. Dolichal + NADP+ <=> ditrans,polycis-Polyprenal + NADPH + H+ (R13444, EC 1.3.1.94). Catalysed by 3-oxo-5-alpha-steroid 4-dehydrogenase 3 / polyprenol reductase: SRD5A3.

Interactions and regulation (reference wiring, genes placed by orthology):
- 118629766 [MAN1B] is linked to MAN1C1/MAN1A1/MAN1A2 (relation type not given).
- MAN1C1/MAN1A1/MAN1A2 is linked to MGAT1 (relation type not given).

Other genes on the map:
- ST6GAL2 (118626624): beta-galactoside alpha-2,6-sialyltransferase 2 [K00779; EC 2.4.3.1]

Modules complete in this genome:
- N-glycan precursor biosynthesis (M00055)
- N-glycosylation by oligosaccharyltransferase (M00072)
- N-glycan precursor trimming (M00073)
- N-glycan biosynthesis, complex type (M00075)
